# Terpenoid backbone biosynthesis - Acipenser ruthenus (sterlet)
KEGG pathway arut00900
Organism: Acipenser ruthenus (sterlet) (Eukaryotes > Animals > Fishes > other Actinopterygii)
Projected from a reference pathway through KEGG orthologs, so not all of it need apply to this organism.
Class: Metabolism > Metabolism of terpenoids and polyketides

C5 isoprenoid biosynthesis, mevalonate pathway (module M00095, complete in this genome)
Step 1: Acetyl-CoA <=> Acetoacetyl-CoA. 2 Acetyl-CoA <=> CoA + Acetoacetyl-CoA (R00238, EC 2.3.1.9). Catalysed by acetyl-CoA C-acetyltransferase: 117405484, 117406855, acat2 (117410743).
Step 2: Acetoacetyl-CoA + Acetyl-CoA => (S)-3-Hydroxy-3-methylglutaryl-CoA. (S)-3-Hydroxy-3-methylglutaryl-CoA + CoA <=> Acetyl-CoA + H2O + Acetoacetyl-CoA (R01978, EC 2.3.3.10). Catalysed by hydroxymethylglutaryl-CoA synthase: 117404083, 117973254.
Step 3: (S)-3-Hydroxy-3-methylglutaryl-CoA => (R)-Mevalonate. (R)-Mevalonate + CoA + 2 NADP+ <=> (S)-3-Hydroxy-3-methylglutaryl-CoA + 2 NADPH + 2 H+ (R02082, EC 1.1.1.34). Catalysed by hydroxymethylglutaryl-CoA reductase (NADPH): 117403715, 117973436.
Step 4: (R)-Mevalonate => (R)-5-Phosphomevalonate. ATP + (R)-Mevalonate <=> ADP + (R)-5-Phosphomevalonate (R02245, EC 2.7.1.36). Catalysed by mevalonate kinase: 117426554, 117427823.
Step 5: (R)-5-Phosphomevalonate => (R)-5-Diphosphomevalonate. ATP + (R)-5-Phosphomevalonate <=> ADP + (R)-5-Diphosphomevalonate (R03245, EC 2.7.4.2). Catalysed by phosphomevalonate kinase: 117395508, 117965040.
Step 6: (R)-5-Diphosphomevalonate => Isopentenyl diphosphate. ATP + (R)-5-Diphosphomevalonate <=> ADP + Orthophosphate + Isopentenyl diphosphate + CO2 (R01121, EC 4.1.1.33). Catalysed by diphosphomevalonate decarboxylase: mvda (117424473), 117425473.
Step 7: Isopentenyl diphosphate <=> Dimethylallyl diphosphate (R01123, EC 5.3.3.2). Catalysed by isopentenyl-diphosphate Delta-isomerase: 117394267, 117400346.

C10-C20 isoprenoid biosynthesis, non-plant eukaryotes (module M00367, complete in this genome)
Step 1: Dimethylallyl diphosphate + Isopentenyl diphosphate => Geranyl diphosphate. Dimethylallyl diphosphate + Isopentenyl diphosphate <=> Diphosphate + Geranyl diphosphate (R01658, EC 2.5.1.1). Catalysed by farnesyl diphosphate synthase: 117395642, 117970412; geranylgeranyl diphosphate synthase, type III: ggps1 (117410901).
Step 2: Geranyl diphosphate + Isopentenyl diphosphate => trans,trans-Farnesyl diphosphate. Geranyl diphosphate + Isopentenyl diphosphate <=> Diphosphate + trans,trans-Farnesyl diphosphate (R02003, EC 2.5.1.10). Catalysed by farnesyl diphosphate synthase: 117395642, 117970412; geranylgeranyl diphosphate synthase, type III: ggps1.
Step 3: trans,trans-Farnesyl diphosphate + Isopentenyl diphosphate => Geranylgeranyl diphosphate. trans,trans-Farnesyl diphosphate + Isopentenyl diphosphate <=> Diphosphate + Geranylgeranyl diphosphate (R02061, EC 2.5.1.29). Catalysed by geranylgeranyl diphosphate synthase, type III: ggps1.

Further reactions
  trans,trans-Farnesyl diphosphate => ditrans,polycis-Polyprenyl diphosphate. trans,trans-Farnesyl diphosphate + n Isopentenyl diphosphate <=> ditrans,polycis-Polyprenyl diphosphate + n Diphosphate (R05556, EC 2.5.1.87). Catalysed by ditrans,polycis-polyprenyl diphosphate synthase: 117413167, 117413949; dehydrodolichyl diphosphate syntase complex subunit NUS1: nus1 (117402587), 117410503.
  trans,trans-Farnesyl diphosphate => all-trans-Decaprenyl diphosphate. trans,trans-Farnesyl diphosphate + 7 Isopentenyl diphosphate <=> all-trans-Decaprenyl diphosphate + 7 Diphosphate (R09249, EC 2.5.1.91). Catalysed by decaprenyl-diphosphate synthase subunit 1: 117394644, 117399263; decaprenyl-diphosphate synthase subunit 2: 117402861, pdss2 (117410449).
  trans,trans-Farnesyl diphosphate => S-Farnesyl protein. trans,trans-Farnesyl diphosphate + Protein-cysteine <=> S-Farnesyl protein + Diphosphate (R09844, EC 2.5.1.58). Catalysed by protein farnesyltransferase subunit beta: 117419499, 117421913; protein farnesyltransferase/geranylgeranyltransferase type-1 subunit alpha: 117408744, 117420607.
  S-Farnesyl protein => Protein C-terminal S-farnesyl-L-cysteine. S-Farnesyl protein + H2O <=> Protein C-terminal S-farnesyl-L-cysteine + Peptide (R09845, EC 3.4.24.84). Catalysed by STE24 endopeptidase: 117412974, 117413793; intramembrane prenyl-peptidase: 117398689, 117967816.
  Protein C-terminal S-farnesyl-L-cysteine => Protein C-terminal S-farnesyl-L-cysteine methyl ester. S-Adenosyl-L-methionine + Protein C-terminal S-farnesyl-L-cysteine <=> S-Adenosyl-L-homocysteine + Protein C-terminal S-farnesyl-L-cysteine methyl ester (R04496, EC 2.1.1.100). Catalysed by protein-S-isoprenylcysteine O-methyltransferase: 117425459, 117963633, 117963806, 117963818.
  Farnesylcysteine => 2-trans,6-trans-Farnesal. Farnesylcysteine + Oxygen + H2O <=> 2-trans,6-trans-Farnesal + L-Cysteine + Hydrogen peroxide (R09562, EC 1.8.3.5, 1.8.3.6). Catalysed by prenylcysteine oxidase / farnesylcysteine lyase: 117397725, 117413050, 117962552.

Modules complete in this genome
  C10-C20 isoprenoid biosynthesis, non-plant eukaryotes (M00367)
  C5 isoprenoid biosynthesis, mevalonate pathway (M00095)
